glutaminyl-tRNAgln biosynthesis via transamidation

Organism: Solanum melongena
Source: EggplantCyc enzyme list, placed on PMN pathways by enzyme name (computationally predicted pathway/genome database)

Identifier: PWY-5921
Pathway class: Aminoacyl-tRNA Charging
Linked pathways: L-glutamate -> L-glutamate Biosynthesis
Evidence in the reference record: computational

Summary (from the reference record of this pathway):
The production of glutaminyl-tRNA-gln can occur in two different ways. In Gram-negative bacteria and in the cytosol of eukaryotic cells, there are separate tRNA synthetases for charging tRNAgln with L-glutamine and tRNAGlu with L-glutamate (see tRNA charging). However, Gram-positive bacteria (such as Bacillus subtilis), archaea and the chloroplasts and mitochondria of eukaryotic cells lack a synthetase for charging tRNAgln with L-glutamine (although in some protists and fungi, it is imported from the cytosol into mitochondria). This results in a misacylation of tRNAgln with L-glutamate by a nondiscriminating glutamyl-tRNAGlx synthetase. A second enzyme, glutamyl-tRNAGln amidotransferase, is used to transamidate the misacylated glutamyl-tRNA(gln) to glutaminyl-tRNA-gln. In [PMID 9342321] and in [PMID 18441100]). Other tRNA-dependent amino acid transformations have been reported for asparaginyl-tRNA, selenocysteinyl-tRNA and formylmethionyl-tRNA (reviewed in [PMID 9048478]).

Reactions in order:
1. a tRNAGln + L-glutamate + ATP => an L-glutamyl-[tRNAGln] + AMP + diphosphate (EC 6.1.1.24; RXN-9386)
   no enzyme is linked to this step in the database
2. ATP + an L-glutamyl-[tRNAGln] => a 5-phosphooxy-L-glutamyl-[tRNAGln] + ADP (RXN-20082)
   no enzyme is linked to this step in the database
3. L-glutamine + H2O => L-glutamate + ammonia + H+ (EC 3.5.1.38, 3.5.1.2; GLUTAMIN-RXN)
   enzyme: glutaminase, encoded by SME2.5_12406.1_G00002.1, SME2.5_00049.1_G00018.1, SME2.5_01980.1_G00004.1, SME2.5_00059.1_G00016.1, SME2.5_00098.1_G00016.1, SME2.5_00125.1_G00002.1, SME2.5_28481.1_G00001.1, SME2.5_00183.1_G00007.1, SME2.5_04526.1_G00001.1, SME2.5_00381.1_G00005.1, SME2.5_00411.1_G00012.1, SME2.5_00414.1_G00009.1, SME2.5_00743.1_G00007.1, SME2.5_00743.1_G00009.1, SME2.5_00743.1_G00010.1, SME2.5_06891.1_G00002.1, SME2.5_08977.1_G00002.1, SME2.5_09092.1_G00002.1, SME2.5_01339.1_G00003.1, SME2.5_01412.1_G00003.1, SME2.5_00008.1_G00017.1, SME2.5_10464.1_G00001.1, SME2.5_00017.1_G00025.1, SME2.5_01570.1_G00006.1, SME2.5_00019.1_G00025.1, SME2.5_01597.1_G00002.1, SME2.5_01597.1_G00004.1, SME2.5_00027.1_G00020.1, SME2.5_00036.1_G00006.1
4. a 5-phosphooxy-L-glutamyl-[tRNAGln] + ammonium => an L-glutaminyl-[tRNAGln] + phosphate + H+ (RXN-20083)
   no enzyme is linked to this step in the database
   follows step 2

Genes (29): SME2.5_12406.1_G00002.1, SME2.5_00049.1_G00018.1, SME2.5_01980.1_G00004.1, SME2.5_00059.1_G00016.1, SME2.5_00098.1_G00016.1, SME2.5_00125.1_G00002.1, SME2.5_28481.1_G00001.1, SME2.5_00183.1_G00007.1, SME2.5_04526.1_G00001.1, SME2.5_00381.1_G00005.1, SME2.5_00411.1_G00012.1, SME2.5_00414.1_G00009.1, SME2.5_00743.1_G00007.1, SME2.5_00743.1_G00009.1, SME2.5_00743.1_G00010.1, SME2.5_06891.1_G00002.1, SME2.5_08977.1_G00002.1, SME2.5_09092.1_G00002.1, SME2.5_01339.1_G00003.1, SME2.5_01412.1_G00003.1, SME2.5_00008.1_G00017.1, SME2.5_10464.1_G00001.1, SME2.5_00017.1_G00025.1, SME2.5_01570.1_G00006.1, SME2.5_00019.1_G00025.1, SME2.5_01597.1_G00002.1, SME2.5_01597.1_G00004.1, SME2.5_00027.1_G00020.1, SME2.5_00036.1_G00006.1
